Lipid metabolism > fatty acid metabolism > acetyl-CoA generation > plastidial pyruvate dehydrogenase complex > E1 pyruvate dehydrogenase subcomplex
Marchantia polymorpha, MapMan bin assignment (MapMan store resource 538)

Identifier: 5.1.2.2.1
Parent bin: Lipid metabolism > fatty acid metabolism > acetyl-CoA generation > plastidial pyruvate dehydrogenase complex
Child terms with annotated genes: Lipid metabolism > fatty acid metabolism > acetyl-CoA generation > plastidial pyruvate dehydrogenase complex > E1 pyruvate dehydrogenase subcomplex > subunit alpha (1); Lipid metabolism > fatty acid metabolism > acetyl-CoA generation > plastidial pyruvate dehydrogenase complex > E1 pyruvate dehydrogenase subcomplex > subunit beta (1)

Lipid metabolism > fatty acid metabolism > acetyl-CoA generation > plastidial pyruvate dehydrogenase complex > E1 pyruvate dehydrogenase subcomplex > subunit alpha (1):
mapoly0005s0206

Lipid metabolism > fatty acid metabolism > acetyl-CoA generation > plastidial pyruvate dehydrogenase complex > E1 pyruvate dehydrogenase subcomplex > subunit beta (1):
- mapoly0052s0126
